MapMan bin: DNA damage response > nucleotide excision repair (NER) > multi-functional TFIIh complex > core module > subunit SSL1
Species: Secale cereale
Database: MapMan bin assignment (PLAZA 5.0)
Identifier: 14.6.3.2.2
Parent bin: DNA damage response > nucleotide excision repair (NER) > multi-functional TFIIh complex > core module

Genes assigned to this bin (1):
- GWHGASIY009536
